Thiamine diphosphate biosynthesis in Planococcus lenghuensis

Class: Cofactor biosynthesis. Proteins placed by automatic annotation (unreviewed entries).

Sub-pathway: 4-methyl-5-(2-phosphoethyl)-thiazole from 5-(2-hydroxyethyl)-4-methylthiazole
Step 1 of 1: hydroxyethylthiazole kinase (EC 2.7.1.50). Genes: thiM (B0X71_08245, A0A1Q2KYA1)
  5-(2-hydroxyethyl)-4-methylthiazole + ATP = 4-methyl-5-(2-phosphooxyethyl)-thiazole + ADP + H(+) [RHEA:24212]

Sub-pathway: thiamine phosphate from 4-amino-2-methyl-5-diphosphomethylpyrimidine and 4-methyl-5-(2-phosphoethyl)-thiazole
Step 1 of 1: thiamine phosphate synthase (EC 2.5.1.3). Genes: thiE (B0X71_08255, A0A1Q2L3Q2)
  4-methyl-5-(2-phosphooxyethyl)-thiazole + 4-amino-2-methyl-5-(diphosphooxymethyl)pyrimidine + H(+) = thiamine phosphate + diphosphate [RHEA:22328]
  2-(2-carboxy-4-methylthiazol-5-yl)ethyl phosphate + 4-amino-2-methyl-5-(diphosphooxymethyl)pyrimidine + 2 H(+) = thiamine phosphate + CO2 + diphosphate [RHEA:47848]
  2-[(2R,5Z)-2-carboxy-4-methylthiazol-5(2H)-ylidene]ethyl phosphate + 4-amino-2-methyl-5-(diphosphooxymethyl)pyrimidine + 2 H(+) = thiamine phosphate + CO2 + diphosphate [RHEA:47844]

Not placed at a step:
Member: tRNA uracil 4-sulfurtransferase (EC 2.8.1.4). Genes: thiI (B0X71_06660, A0A1Q2KX58)
  [ThiI sulfur-carrier protein]-S-sulfanyl-L-cysteine + a uridine in tRNA + 2 reduced [2Fe-2S]-[ferredoxin] + ATP + H(+) = [ThiI sulfur-carrier protein]-L-cysteine + a 4-thiouridine in tRNA + 2 oxidized [2Fe-2S]-[ferredoxin] + AMP + diphosphate [RHEA:24176]
  [ThiS sulfur-carrier protein]-C-terminal Gly-Gly-AMP + S-sulfanyl-L-cysteinyl-[cysteine desulfurase] + AH2 = [ThiS sulfur-carrier protein]-C-terminal-Gly-aminoethanethioate + L-cysteinyl-[cysteine desulfurase] + A + AMP + 2 H(+) [RHEA:43340]
